N-acetylneuraminate degradation in Glaesserella parasuis SH0165

Class: Amino-sugar metabolism. Proteins placed by automatic annotation (unreviewed entries).

Sub-pathway: D-fructose 6-phosphate from N-acetylneuraminate
Step 1 of 5: N-acetylneuraminate lyase (EC 4.1.3.3). Genes: nanA (HAPS_0406, B8F434)
  aceneuramate = aldehydo-N-acetyl-D-mannosamine + pyruvate [RHEA:23296]
